A KEGG organism pathway
Organism: Nematostella vectensis (starlet sea anemone) (Eukaryotes > Animals > other Eumetazoa > Cnidarians)
The steps and any description are KEGG's general ones. This genome's genes are matched to them by orthology.

[Reactions]
* Globoside => Globotriaosylceramide. H2O + Globoside <=> N-Acetyl-D-galactosamine + Globotriaosylceramide (R05963, EC 3.2.1.52). Catalysed by hexosaminidase: 5500019, 5517505, 5522154, 5525156.
* Forssman antigen => Globoside. H2O + Forssman antigen <=> N-Acetyl-D-galactosamine + Globoside (R05966, EC 3.2.1.49). Catalysed by alpha-N-acetylgalactosaminidase: 116608331, 5498815, 5501245, 5508946, 5513905.

Name of this pathway: Glycosphingolipid biosynthesis - globo and isoglobo series - Nematostella vectensis (starlet sea anemone)
KEGG pathway nve00603
Class: Metabolism > Glycan biosynthesis and metabolism
